7-cyano-7-deazaguanine biosynthesis in Peteryoungia ipomoeae

Class: Purine metabolism. Proteins placed by automatic annotation (unreviewed entries).

Member: 6-carboxytetrahydropterin synthase (EC 4.1.2.50). Genes: FAA97_17790 (A0A4S8NXK6), FAA97_18430 (A0A4V4HM26)
  7,8-dihydroneopterin 3'-triphosphate + H2O = 6-carboxy-5,6,7,8-tetrahydropterin + triphosphate + acetaldehyde + 2 H(+) [RHEA:27966]
Member: 7-carboxy-7-deazaguanine synthase (EC 4.3.99.3). Genes: queE (FAA97_18400, A0A4S8NT06)
  6-carboxy-5,6,7,8-tetrahydropterin + H(+) = 7-carboxy-7-carbaguanine + NH4(+) [RHEA:27974]
Member: 7-cyano-7-deazaguanine synthase (EC 6.3.4.20). Genes: queC (FAA97_18415, A0A4S8NT16)
  7-carboxy-7-carbaguanine + NH4(+) + 2 ATP = 7-cyano-7-carbaguanine + 2 AMP + 2 diphosphate + 2 H(+) [RHEA:27982]
